MapMan bin: Coenzyme metabolism > FMN/FAD biosynthesis > FMN hydrolase
Species: Solanum lycopersicum
Database: MapMan bin assignment (PLAZA 5.0)
Identifier: 7.10.10
Parent bin: Coenzyme metabolism > FMN/FAD biosynthesis

Genes assigned to this bin (1):
- LOC101259936 (flavin mononucleotide hydrolase 1, chloroplatic)
